# DNA replication - Planctopirus ephydatiae
KEGG pathway peh03030
Organism: Planctopirus ephydatiae (Prokaryotes > Bacteria > Planctomycetota > Planctopirus)
Derived from the reference map by orthology, which does not show that the pathway is active here.
Class: Genetic Information Processing > Replication and repair

## Genes
- dnaE (Spb1_19240): DNA polymerase III subunit alpha [K02337; EC 2.7.7.7]
- dnaX_1 (Spb1_14750): DNA polymerase III subunit tau [K02343; EC 2.7.7.7]
- dnaX_2 (Spb1_20060): DNA polymerase III subunit tau [K02341; EC 2.7.7.7]
- Spb1_04410: DNA polymerase III subunit delta [K02340; EC 2.7.7.7]
- dnaN (Spb1_07560): DNA polymerase III subunit beta [K02338; EC 2.7.7.7]
- dnaC (Spb1_33930): Replicative DNA helicase [K02314; EC 5.6.2.3]
- dnaG (Spb1_09740): DNA primase [K02316; EC 2.7.7.101]
- ssb (Spb1_33950): Single-stranded DNA-binding protein [K03111]
- rnhA (Spb1_06770): Ribonuclease HI [K03469; EC 3.1.26.4]
- polA (Spb1_37610): DNA polymerase I [K02335; EC 2.7.7.7]
- ligA (Spb1_36070): DNA ligase [K01972; EC 6.5.1.2]
